Organism: Homo sapiens
Modification: phosphorylation
Evidence: text mining, prediction, high-throughput screens or automatic expansion of pathway diagrams; not curated as such by hand; the effect may be indirect

Proteins and sites reported downstream:
1. CDKN1B: Thr187 [REACH; PMID 24037419]

Upstream protein: SPDYA
Protein name: Speedy protein A